CMP-3-deoxy-D-manno-octulosonate biosynthesis in Psittacicella melopsittaci

Class: Nucleotide-sugar biosynthesis. Proteins placed by automatic annotation (unreviewed entries).

Sub-pathway: CMP-3-deoxy-D-manno-octulosonate from 3-deoxy-D-manno-octulosonate and CTP
Step 1 of 1: 3-deoxy-manno-octulosonate cytidylyltransferase (EC 2.7.7.38). Genes: kdsB (CJP74_01540, A0A3A1Y7I4)
  3-deoxy-alpha-D-manno-oct-2-ulosonate + CTP = CMP-3-deoxy-beta-D-manno-octulosonate + diphosphate [RHEA:23448]
